Organism: Oryza sativa Kitaake
Source: MapMan bin assignment (PLAZA 5.0)

Genes assigned to this bin (1):
- OsKitaake08g045800

MapMan bin: Photosynthesis > photophosphorylation > chlororespiration > NADH dehydrogenase-like (NDH) complex > assembly and maintenance > assembly factor (CRR6)
Identifier: 1.1.8.1.6.5
Parent bin: Photosynthesis > photophosphorylation > chlororespiration > NADH dehydrogenase-like (NDH) complex > assembly and maintenance
